MapMan bin: Vesicle trafficking > post-Golgi trafficking > vesicle tethering > GARP/EARP complexes > EARP-specific component Syndetin-like
Species: Salvia bowleyana
Database: MapMan bin assignment (PLAZA 5.0)
Identifier: 22.3.4.8.5
Parent bin: Vesicle trafficking > post-Golgi trafficking > vesicle tethering > GARP/EARP complexes

Genes assigned to this bin (1):
- SalBow6G5048
